Ribosome - Aliiglaciecola sp. LCG003
KEGG pathway alii03010
Organism: Aliiglaciecola sp. LCG003 (Prokaryotes > Bacteria > other Gammaproteobacteria > Aliiglaciecola)
Derived from the reference map by orthology, which does not show that the pathway is active here.
Class: Genetic Information Processing > Translation

## Genes
* rpsA (QR722_09075): 30S ribosomal protein S1 [K02945]
* rpsB (QR722_14495): 30S ribosomal protein S2 [K02967]
* rpsC (QR722_02610): 30S ribosomal protein S3 [K02982]
* rpsD (QR722_03770): 30S ribosomal protein S4 [K02986]
* rpsE (QR722_03735): 30S ribosomal protein S5 [K02988]
* rpsF (QR722_01655): 30S ribosomal protein S6 [K02990]
* rpsG (QR722_02110): 30S ribosomal protein S7 [K02992]
* rpsH (QR722_03720): 30S ribosomal protein S8 [K02994]
* rpsI (QR722_15385): 30S ribosomal protein S9 [K02996]
* rpsJ (QR722_02575): 30S ribosomal protein S10 [K02946]
* rpsK (QR722_03765): 30S ribosomal protein S11 [K02948]
* rpsL (QR722_02105): 30S ribosomal protein S12 [K02950]
* rpsM (QR722_03760): 30S ribosomal protein S13 [K02952]
* rpsN (QR722_03715): 30S ribosomal protein S14 [K02954]
* rpsO (QR722_07205): 30S ribosomal protein S15 [K02956]
* rpsP (QR722_12425): 30S ribosomal protein S16 [K02959]
* rpsQ (QR722_02625): 30S ribosomal protein S17 [K02961]
* rpsR (QR722_01660): 30S ribosomal protein S18 [K02963]
* rpsS (QR722_02600): 30S ribosomal protein S19 [K02965]
* rpsT (QR722_14235): 30S ribosomal protein S20 [K02968]
* rpsU (QR722_15775): 30S ribosomal protein S21 [K02970]
* rplA (QR722_02080): 50S ribosomal protein L1 [K02863]
* rplB (QR722_02595): 50S ribosomal protein L2 [K02886]
* rplC (QR722_02580): 50S ribosomal protein L3 [K02906]
* rplD (QR722_02585): 50S ribosomal protein L4 [K02926]
* rplE (QR722_03710): 50S ribosomal protein L5 [K02931]
* rplF (QR722_03725): 50S ribosomal protein L6 [K02933]
* rplL (QR722_02090): 50S ribosomal protein L7/L12 [K02935]
* rplI (QR722_01665): 50S ribosomal protein L9 [K02939]
* rplJ (QR722_02085): 50S ribosomal protein L10 [K02864]
* rplK (QR722_02075): 50S ribosomal protein L11 [K02867]
* rplM (QR722_15390): 50S ribosomal protein L13 [K02871]
* rplN (QR722_03700): 50S ribosomal protein L14 [K02874]
* rplO (QR722_03745): 50S ribosomal protein L15 [K02876]
* rplP (QR722_02615): 50S ribosomal protein L16 [K02878]
* rplQ (QR722_03780): 50S ribosomal protein L17 [K02879]
* rplR (QR722_03730): 50S ribosomal protein L18 [K02881]
* rplS (QR722_12410): 50S ribosomal protein L19 [K02884]
* rplT (QR722_11390): 50S ribosomal protein L20 [K02887]
* rplU (QR722_17260): 50S ribosomal protein L21 [K02888]
* rplV (QR722_02605): 50S ribosomal protein L22 [K02890]
* rplW (QR722_02590): 50S ribosomal protein L23 [K02892]
* rplX (QR722_03705): 50S ribosomal protein L24 [K02895]
* QR722_13010: 50S ribosomal protein L25/general stress protein Ctc [K02897]
* rpmA (QR722_17255): 50S ribosomal protein L27 [K02899]
* rpmB (QR722_00270): 50S ribosomal protein L28 [K02902]
* rpmC (QR722_02620): 50S ribosomal protein L29 [K02904]
* rpmD (QR722_03740): 50S ribosomal protein L30 [K02907]
* rpmE (QR722_17605): 50S ribosomal protein L31 [K02909]
* rpmF (QR722_10245): 50S ribosomal protein L32 [K02911]
* rpmG (QR722_00275): 50S ribosomal protein L33 [K02913]
* rpmH (QR722_19355): 50S ribosomal protein L34 [K02914]
* rpmI (QR722_11395): 50S ribosomal protein L35 [K02916]
* rpmJ (QR722_03755): 50S ribosomal protein L36 [K02919]
* QR722_00145: 16S ribosomal RNA [K01977]
* QR722_00160: 23S ribosomal RNA [K01980]
* rrf (QR722_00165): 5S ribosomal RNA [K01985]
